S-adenosylmethioninamine biosynthesis in Heliocybe sulcata

Class: Amine and polyamine biosynthesis. Proteins placed by automatic annotation (unreviewed entries).

Other members. Genes: OE88DRAFT_1655024 (A0A5C3NAJ4)
